MapMan bin: Cell cycle organisation > cytokinesis > preprophase microtubule organization > TON1-TRM-PP2A (TTP) preprophase band formation complex > component TON1
Species: Daucus carota
Database: MapMan bin assignment (PLAZA 5.0)
Identifier: 13.4.1.2.1
Parent bin: Cell cycle organisation > cytokinesis > preprophase microtubule organization > TON1-TRM-PP2A (TTP) preprophase band formation complex

Genes assigned to this bin (2):
- DCAR_015251
- DCAR_019150
